Organism: Mus musculus (translated from human by orthology)
Evidence: text mining, prediction, high-throughput screens or automatic expansion of pathway diagrams; not curated as such by hand

Text-mined or predicted regulation:
1. Transcription factors without a cited paper, each regulates transcription of [this gene product]: Cebpa [HOCOMOCO, JASPAR, PAZAR, DoRothEA confidence C]; Ctcf, E2f1, Egr1, Esr1, Foxa1, Gata2, Gata3, Runx1, Tfap2c [PAZAR, DoRothEA confidence D]; Hnf4a [HOCOMOCO, PAZAR, DoRothEA confidence C]

Target: Slc22a29
Identifier: Q8BWG6